L-phenylalanine biosynthesis in Escherichia coli

Class: Amino-acid biosynthesis. Proteins placed by automatic annotation (unreviewed entries).

Sub-pathway: phenylpyruvate from prephenate
Step 1 of 1: prephenate dehydratase (EC 4.2.1.51); chorismate mutase (EC 5.4.99.5). Genes: pheA (C7EXK8)
  prephenate + H(+) = 3-phenylpyruvate + CO2 + H2O [RHEA:21648]
  chorismate = prephenate [RHEA:13897]
